Pathway: Nicotine addiction - Ictidomys tridecemlineatus (thirteen-lined ground squirrel)
KEGG pathway iti05033
Organism: Ictidomys tridecemlineatus (thirteen-lined ground squirrel) (Eukaryotes > Animals > Mammals > Rodents)
The steps and any description are KEGG's general ones. This genome's genes are matched to them by orthology.
Class: Human Diseases > Substance dependence

## Interactions and regulation (reference wiring, genes placed by orthology)
Acetylcholine activates Chrna6.
Nicotine binds Chrna6.
4-Aminobutanoate activates Gabra3 group (Gabra3, Gabra2, Gabra1, Gabra5, Gabra6, Gabra4, Gabrb3, Gabrb2, Gabrb1, Gabrg1, Gabrg2, Gabrg3, Gabrd, Gabre, Gabrq, Gabrr2, Gabrr1, Gabrr3).
Acetylcholine activates Chrna4/Chrnb2.
Nicotine binds Chrna4/Chrnb2.
Acetylcholine activates Chrna7.
Nicotine activates Chrna7.
L-Glutamate activates Grin1 group (Grin1, Grin2a, Grin2b, Grin2c, Grin2d, Grin3a, Grin3b) and Gria1 group (Gria1, Gria2, Gria3, Gria4).

## Genes
Cacna1a (101960999): voltage-dependent calcium channel P/Q type alpha-1A [K04344]
Chrna4 (101964387): nicotinic acetylcholine receptor alpha-4 [K04806]
Chrna6 (101954971): nicotinic acetylcholine receptor alpha-6 [K04808]
Chrna7 (101976251): neuronal acetylcholine receptor subunit alpha-7 [K04809]
Chrnb2 (101960207): nicotinic acetylcholine receptor beta-2 [K04813]
Cacna1b (101967513): voltage-dependent N-type calcium channel subunit alpha-1B isoform X14 [K04849]
Gabra3 (101964998): gamma-aminobutyric acid receptor subunit alpha [K05175]
Gabra2 (101969359): gamma-aminobutyric acid receptor subunit alpha [K05175]
Gabra1 (101969583): gamma-aminobutyric acid receptor subunit alpha [K05175]
Gabra5 (101969821): gamma-aminobutyric acid receptor subunit alpha [K05175]
Gabra6 (101969877): gamma-aminobutyric acid receptor subunit alpha [K05175]
Gabra4 (101969933): gamma-aminobutyric acid receptor subunit alpha [K05175]
Gabrb3 (101970286): gamma-aminobutyric acid receptor subunit beta [K05181]
Gabrb2 (101970346): gamma-aminobutyric acid receptor subunit beta [K05181]
Gabrb1 (101970886): gamma-aminobutyric acid receptor subunit beta [K05181]
Gabrd (101971873): gamma-aminobutyric acid receptor subunit delta [K05184]
Gabre (101965496): gamma-aminobutyric acid receptor subunit epsilon [K05185]
Gabrg1 (101969078): gamma-aminobutyric acid receptor subunit gamma [K05186]
Gabrg2 (101969293): gamma-aminobutyric acid receptor subunit gamma [K05186]
Gabrg3 (101969526): gamma-aminobutyric acid receptor subunit gamma [K05186]
Gabrr2 (101962285): gamma-aminobutyric acid receptor subunit rho [K05190]
Gabrr1 (101962575): gamma-aminobutyric acid receptor subunit rho [K05190]
Gabrr3 (101964219): gamma-aminobutyric acid receptor subunit rho [K05190]
Gabrq (101964710): gamma-aminobutyric acid receptor subunit theta [K05192]
Gria1 (101958290): glutamate receptor 1 isoform X1 [K05197]
Gria2 (101975335): glutamate receptor 2 isoform X2 [K05198]
Gria3 (101975462): glutamate receptor 3 isoform X1 [K05199]
Gria4 (101978028): glutamate receptor 4 [K05200]
Grin1 (101976382): glutamate receptor ionotropic, NMDA 1 isoform X4 [K05208]
Grin2a (101976449): glutamate receptor ionotropic, NMDA 2A [K05209]
Grin2b (101954934): glutamate receptor ionotropic, NMDA 2B isoform X1 [K05210]
Grin2c (101971140): glutamate receptor ionotropic, NMDA 2C [K05211]
Grin2d (101975537): glutamate receptor ionotropic, NMDA 2D [K05212]
Grin3a (101976547): glutamate receptor ionotropic, NMDA 3A isoform X1 [K05213]
Grin3b (101973170): glutamate receptor ionotropic, NMDA 3B isoform X1 [K05214]
Slc17a7 (101958333): MFS transporter, ACS family, solute carrier family 17 (sodium-dependent inorganic phosphate cotransporter), member 6/7/8 [K12302]
Slc17a6 (101963352): MFS transporter, ACS family, solute carrier family 17 (sodium-dependent inorganic phosphate cotransporter), member 6/7/8 [K12302]
Slc17a8 (101974915): MFS transporter, ACS family, solute carrier family 17 (sodium-dependent inorganic phosphate cotransporter), member 6/7/8 [K12302]
Slc32a1 (101958015): solute carrier family 32 (vesicular inhibitory amino acid transporter) [K15015]
